Organism: Aeromicrobium terrae. Proteins placed by automatic annotation (unreviewed entries).

Sub-pathway: heme O from protoheme
Step 1 of 1: heme o synthase (EC 2.5.1.141). Genes: ctaB (FHP06_02725, A0A5C8NPV0)
  heme b + (2E,6E)-farnesyl diphosphate + H2O = Fe(II)-heme o + diphosphate [RHEA:28070]

Pathway: heme O biosynthesis (porphyrin-containing compound metabolism) in Aeromicrobium terrae.
